A KEGG organism pathway
Organism: Plasmodium vinckei vinckei (Eukaryotes > Protists > Alveolates > Apicomplexans)
Derived from the reference map by orthology, which does not show that the pathway is active here.

## Reactions
* 3-Oxostearoyl-CoA + NADPH + H+ => NADP+ + 3-Hydroxyoctadecanoyl-CoA. 3-Oxostearoyl-CoA + NADPH + H+ <=> 3-Hydroxyoctadecanoyl-CoA + NADP+ (R07759, EC 1.1.1.330). Catalysed by 17beta-estradiol 17-dehydrogenase / very-long-chain 3-oxoacyl-CoA reductase: PVVCY_0502310.
* 3-Hydroxyoctadecanoyl-CoA => (2E)-Octadecenoyl-CoA. 3-Hydroxyoctadecanoyl-CoA <=> (2E)-Octadecenoyl-CoA + H2O (R07760, EC 4.2.1.134). Catalysed by very-long-chain (3R)-3-hydroxyacyl-CoA dehydratase: PVVCY_1304920.
* NADPH + H+ + (2E)-Octadecenoyl-CoA => Stearoyl-CoA. (2E)-Octadecenoyl-CoA + NADPH + H+ <=> Stearoyl-CoA + NADP+ (R07761, EC 1.3.1.93). Catalysed by very-long-chain enoyl-CoA reductase: PVVCY_0903440.
* Stearoyl-CoA => Oleoyl-CoA. Stearoyl-CoA + 2 Ferrocytochrome b5 + Oxygen + 2 H+ <=> Oleoyl-CoA + 2 Ferricytochrome b5 + 2 H2O (R02222, EC 1.14.19.1). Catalysed by stearoyl-CoA desaturase (Delta-9 desaturase): PVVCY_1101160.
* Palmitoyl-CoA => Palmitoleoyl-CoA. Palmitoyl-CoA + 2 Ferrocytochrome b5 + Oxygen + 2 H+ <=> Palmitoleoyl-CoA + 2 Ferricytochrome b5 + 2 H2O (R12173, EC 1.14.19.1). Catalysed by stearoyl-CoA desaturase (Delta-9 desaturase): PVVCY_1101160.

## Other genes on the map
* PVVCY_0100600: long chain polyunsaturated fatty acid elongation enzyme, putative [K10249; EC 2.3.1.199]

Name of this pathway: Biosynthesis of unsaturated fatty acids - Plasmodium vinckei vinckei
KEGG pathway pvv01040
Class: Metabolism > Lipid metabolism

## Modules complete in this genome
* Fatty acid elongation in endoplasmic reticulum (M00415)
